Organism: Roseivivax marinus TCYB24, genome GCF_022410435.1 (Alphaproteobacteria); 3 of 6 orthologous groups of one pathway present.

- PpsA, Phosphoenolpyruvate synthase/pyruvate phosphate dikinase (COG0574; EC 2.7.9.1;EC 2.7.9.2): LVO79_RS08810 (WP_240094024.1, 858 aa)
- PckA, Phosphoenolpyruvate carboxykinase, ATP-dependent (COG1866; EC 4.1.1.49): LVO79_RS13375 (WP_043845507.1, 532 aa)
- SuhB, Archaeal fructose-1,6-bisphosphatase (COG0483; EC 3.1.3.11): LVO79_RS01410 (WP_043842935.1, 288 aa), LVO79_RS02160 (WP_240093214.1, 263 aa), LVO79_RS04635 (WP_240093513.1, 273 aa), LVO79_RS14385 (WP_240092477.1, 247 aa)
Not found in this genome: PckG (COG1274), Fbp (COG0158), FbpC (COG3855)

Pathway or system: Gluconeogenesis.
